# SapurV1A.0108s0150 targets

Organism: Salix purpurea
Source: PlantRegMap
Method: promoter scan with the factor's binding motif, no further support

Genes with the motif in their promoter (692):
SapurV1A.0001s0730, SapurV1A.0001s1410, SapurV1A.0001s1590, SapurV1A.0001s1750, SapurV1A.0001s2230, SapurV1A.0001s2920, SapurV1A.0001s2940, SapurV1A.0002s0630, SapurV1A.0003s0260, SapurV1A.0003s0400, SapurV1A.0004s1040, SapurV1A.0004s1150, SapurV1A.0005s0390, SapurV1A.0005s0480, SapurV1A.0006s0520, SapurV1A.0006s0540, SapurV1A.0006s0770, SapurV1A.0006s1150, SapurV1A.0006s1250, SapurV1A.0006s1470, SapurV1A.0007s0660, SapurV1A.0008s0060, SapurV1A.0008s0570, SapurV1A.0009s0050, SapurV1A.0009s0810,
SapurV1A.0009s0940, SapurV1A.0009s1190, SapurV1A.0009s1290, SapurV1A.0009s1300, SapurV1A.0010s0220, SapurV1A.0010s0870, SapurV1A.0010s0970, SapurV1A.0010s1000, SapurV1A.0010s1180, SapurV1A.0011s0450, SapurV1A.0013s0180, SapurV1A.0013s0700, SapurV1A.0013s1080, SapurV1A.0014s0080, SapurV1A.0014s0250, SapurV1A.0014s0340, SapurV1A.0014s0700, SapurV1A.0014s1070, SapurV1A.0015s0580, SapurV1A.0015s0630, SapurV1A.0015s0930, SapurV1A.0016s0080, SapurV1A.0016s1030, SapurV1A.0017s0020, SapurV1A.0017s0340,
SapurV1A.0018s0560, SapurV1A.0019s0110, SapurV1A.0019s0570, SapurV1A.0019s0700, SapurV1A.0019s1050, SapurV1A.0019s1060, SapurV1A.0019s1100, SapurV1A.0020s0010, SapurV1A.0020s0310, SapurV1A.0020s0340, SapurV1A.0020s0710, SapurV1A.0023s0280, SapurV1A.0023s0350, SapurV1A.0023s0520, SapurV1A.0023s0990, SapurV1A.0024s0790, SapurV1A.0025s0460, SapurV1A.0025s0790, SapurV1A.0029s0280, SapurV1A.0029s0510, SapurV1A.0029s0620, SapurV1A.0031s0030, SapurV1A.0032s0270, SapurV1A.0033s0180, SapurV1A.0033s0530,
SapurV1A.0033s0710, SapurV1A.0036s0800, SapurV1A.0037s0170, SapurV1A.0037s0600, SapurV1A.0037s0700, SapurV1A.0038s0170, SapurV1A.0040s0010, SapurV1A.0040s0560, SapurV1A.0041s0180, SapurV1A.0042s0470, SapurV1A.0042s0520, SapurV1A.0042s0760, SapurV1A.0043s0220, SapurV1A.0043s0270, SapurV1A.0043s0280, SapurV1A.0044s0300, SapurV1A.0045s0050, SapurV1A.0048s0260, SapurV1A.0048s0320, SapurV1A.0049s0050, SapurV1A.0049s0130, SapurV1A.0052s0480, SapurV1A.0054s0280, SapurV1A.0056s0340, SapurV1A.0056s0440,
SapurV1A.0056s0640, SapurV1A.0056s0790, SapurV1A.0058s0010, SapurV1A.0058s0220, SapurV1A.0058s0670, SapurV1A.0059s0070, SapurV1A.0060s0160, SapurV1A.0063s0110, SapurV1A.0063s0450, SapurV1A.0065s0420, SapurV1A.0065s0450, SapurV1A.0065s0700, SapurV1A.0066s0120, SapurV1A.0067s0290, SapurV1A.0067s0470, SapurV1A.0068s0090, SapurV1A.0070s0280, SapurV1A.0070s0430, SapurV1A.0070s0610, SapurV1A.0070s0690, SapurV1A.0071s0460, SapurV1A.0072s0330, SapurV1A.0073s0050, SapurV1A.0073s0070, SapurV1A.0073s0390,
SapurV1A.0074s0100, SapurV1A.0074s0300, SapurV1A.0074s0380, SapurV1A.0074s0390, SapurV1A.0075s0040, SapurV1A.0075s0050, SapurV1A.0075s0060, SapurV1A.0076s0340, SapurV1A.0077s0120, SapurV1A.0077s0410, SapurV1A.0078s0170, SapurV1A.0078s0440, SapurV1A.0079s0360, SapurV1A.0082s0090, SapurV1A.0082s0300, SapurV1A.0083s0410, SapurV1A.0083s0520, SapurV1A.0084s0180, SapurV1A.0084s0220, SapurV1A.0085s0400, SapurV1A.0085s0420, SapurV1A.0089s0120, SapurV1A.0089s0420, SapurV1A.0090s0180, SapurV1A.0091s0050,
SapurV1A.0091s0080, SapurV1A.0092s0020, SapurV1A.0092s0150, SapurV1A.0092s0270, SapurV1A.0092s0280, SapurV1A.0095s0680, SapurV1A.0097s0050, SapurV1A.0098s0040, SapurV1A.0098s0270, SapurV1A.0100s0110, SapurV1A.0102s0310, SapurV1A.0108s0270, SapurV1A.0109s0070, SapurV1A.0110s0200, SapurV1A.0110s0240, SapurV1A.0111s0370, SapurV1A.0113s0090, SapurV1A.0113s0490, SapurV1A.0114s0300, SapurV1A.0116s0020, SapurV1A.0116s0180, SapurV1A.0117s0140, SapurV1A.0118s0270, SapurV1A.0118s0350, SapurV1A.0122s0240,
SapurV1A.0122s0290, SapurV1A.0122s0350, SapurV1A.0122s0360, SapurV1A.0123s0470, SapurV1A.0124s0160, SapurV1A.0125s0200, SapurV1A.0126s0030, SapurV1A.0126s0090, SapurV1A.0126s0100, SapurV1A.0127s0110, SapurV1A.0130s0030, SapurV1A.0132s0150, SapurV1A.0133s0240, SapurV1A.0133s0260, SapurV1A.0133s0460, SapurV1A.0135s0260, SapurV1A.0136s0150, SapurV1A.0136s0160, SapurV1A.0136s0170, SapurV1A.0139s0310, SapurV1A.0141s0290, SapurV1A.0142s0400, SapurV1A.0143s0180, SapurV1A.0146s0030, SapurV1A.0151s0170,
SapurV1A.0153s0400, SapurV1A.0156s0180, SapurV1A.0159s0350, SapurV1A.0160s0070, SapurV1A.0161s0070, SapurV1A.0161s0300, SapurV1A.0164s0340, SapurV1A.0167s0190, SapurV1A.0168s0090, SapurV1A.0168s0100, SapurV1A.0172s0110, SapurV1A.0172s0210, SapurV1A.0172s0260, SapurV1A.0176s0460, SapurV1A.0179s0290, SapurV1A.0179s0370, SapurV1A.0179s0380, SapurV1A.0183s0240, SapurV1A.0185s0300, SapurV1A.0185s0340, SapurV1A.0186s0230, SapurV1A.0186s0310, SapurV1A.0186s0560, SapurV1A.0187s0020, SapurV1A.0187s0250,
SapurV1A.0187s0260, SapurV1A.0187s0270, SapurV1A.0187s0280, SapurV1A.0188s0180, SapurV1A.0188s0350, SapurV1A.0190s0190, SapurV1A.0190s0200, SapurV1A.0190s0290, SapurV1A.0191s0170, SapurV1A.0191s0290, SapurV1A.0194s0200, SapurV1A.0195s0070, SapurV1A.0195s0150, SapurV1A.0195s0220, SapurV1A.0203s0110, SapurV1A.0205s0040, SapurV1A.0207s0160, SapurV1A.0209s0010, SapurV1A.0209s0020, SapurV1A.0209s0220, SapurV1A.0210s0060, SapurV1A.0213s0020, SapurV1A.0213s0320, SapurV1A.0215s0080, SapurV1A.0215s0410,
SapurV1A.0216s0420, SapurV1A.0216s0430, SapurV1A.0218s0400, SapurV1A.0221s0080, SapurV1A.0223s0270, SapurV1A.0225s0050, SapurV1A.0226s0200, SapurV1A.0227s0120, SapurV1A.0228s0120, SapurV1A.0232s0060, SapurV1A.0233s0160, SapurV1A.0236s0110, SapurV1A.0239s0400, SapurV1A.0241s0110, SapurV1A.0241s0270, SapurV1A.0242s0040, SapurV1A.0242s0280, SapurV1A.0245s0010, SapurV1A.0246s0020, SapurV1A.0248s0120, SapurV1A.0250s0060, SapurV1A.0250s0240, SapurV1A.0251s0200, SapurV1A.0252s0350, SapurV1A.0255s0220,
SapurV1A.0257s0020, SapurV1A.0258s0220, SapurV1A.0263s0390, SapurV1A.0264s0110, SapurV1A.0264s0240, SapurV1A.0264s0260, SapurV1A.0265s0090, SapurV1A.0267s0250, SapurV1A.0270s0300, SapurV1A.0272s0100, SapurV1A.0276s0260, SapurV1A.0277s0250, SapurV1A.0278s0260, SapurV1A.0278s0330, SapurV1A.0279s0040, SapurV1A.0279s0050, SapurV1A.0279s0370, SapurV1A.0282s0140, SapurV1A.0283s0120, SapurV1A.0283s0130, SapurV1A.0285s0280, SapurV1A.0286s0060, SapurV1A.0288s0190, SapurV1A.0288s0250, SapurV1A.0292s0260,
SapurV1A.0294s0180, SapurV1A.0294s0210, SapurV1A.0297s0170, SapurV1A.0301s0160, SapurV1A.0302s0330, SapurV1A.0305s0040, SapurV1A.0307s0140, SapurV1A.0308s0050, SapurV1A.0308s0180, SapurV1A.0312s0020, SapurV1A.0314s0110, SapurV1A.0321s0260, SapurV1A.0323s0010, SapurV1A.0326s0250, SapurV1A.0331s0190, SapurV1A.0333s0020, SapurV1A.0333s0070, SapurV1A.0338s0020, SapurV1A.0341s0020, SapurV1A.0341s0030, SapurV1A.0344s0180, SapurV1A.0345s0190, SapurV1A.0348s0070, SapurV1A.0350s0120, SapurV1A.0350s0270,
SapurV1A.0357s0040, SapurV1A.0357s0170, SapurV1A.0360s0110, SapurV1A.0362s0070, SapurV1A.0362s0170, SapurV1A.0362s0370, SapurV1A.0362s0380, SapurV1A.0364s0070, SapurV1A.0365s0170, SapurV1A.0367s0010, SapurV1A.0367s0050, SapurV1A.0367s0060, SapurV1A.0368s0350, SapurV1A.0369s0200, SapurV1A.0371s0020, SapurV1A.0371s0450, SapurV1A.0372s0030, SapurV1A.0375s0170, SapurV1A.0376s0180, SapurV1A.0384s0150, SapurV1A.0388s0010, SapurV1A.0388s0270, SapurV1A.0391s0180, SapurV1A.0392s0240, SapurV1A.0393s0140,
SapurV1A.0395s0180, SapurV1A.0395s0230, SapurV1A.0401s0160, SapurV1A.0403s0010, SapurV1A.0407s0270, SapurV1A.0407s0280, SapurV1A.0408s0170, SapurV1A.0409s0100, SapurV1A.0413s0110, SapurV1A.0415s0060, SapurV1A.0419s0350, SapurV1A.0424s0020, SapurV1A.0425s0120, SapurV1A.0432s0130, SapurV1A.0436s0110, SapurV1A.0437s0110, SapurV1A.0442s0050, SapurV1A.0442s0340, SapurV1A.0442s0360, SapurV1A.0445s0210, SapurV1A.0450s0150, SapurV1A.0451s0010, SapurV1A.0451s0090, SapurV1A.0456s0300, SapurV1A.0458s0040,
SapurV1A.0465s0300, SapurV1A.0475s0030, SapurV1A.0477s0050, SapurV1A.0482s0030, SapurV1A.0484s0340, SapurV1A.0486s0190, SapurV1A.0488s0050, SapurV1A.0489s0220, SapurV1A.0491s0050, SapurV1A.0491s0060, SapurV1A.0492s0040, SapurV1A.0494s0110, SapurV1A.0500s0110, SapurV1A.0504s0300, SapurV1A.0505s0040, SapurV1A.0505s0050, SapurV1A.0510s0110, SapurV1A.0511s0230, SapurV1A.0516s0140, SapurV1A.0517s0100, SapurV1A.0517s0140, SapurV1A.0518s0110, SapurV1A.0518s0280, SapurV1A.0520s0010, SapurV1A.0522s0090,
SapurV1A.0523s0130, SapurV1A.0524s0100, SapurV1A.0524s0130, SapurV1A.0531s0190, SapurV1A.0533s0090, SapurV1A.0534s0160, SapurV1A.0540s0100, SapurV1A.0542s0240, SapurV1A.0544s0190, SapurV1A.0544s0220, SapurV1A.0545s0150, SapurV1A.0547s0080, SapurV1A.0560s0080, SapurV1A.0564s0020, SapurV1A.0564s0050, SapurV1A.0574s0040, SapurV1A.0577s0250, SapurV1A.0579s0030, SapurV1A.0583s0060, SapurV1A.0589s0010, SapurV1A.0589s0020, SapurV1A.0591s0040, SapurV1A.0591s0050, SapurV1A.0593s0070, SapurV1A.0594s0170,
SapurV1A.0596s0030, SapurV1A.0596s0040, SapurV1A.0611s0060, SapurV1A.0616s0110, SapurV1A.0618s0070, SapurV1A.0618s0080, SapurV1A.0618s0110, SapurV1A.0619s0040, SapurV1A.0620s0100, SapurV1A.0621s0160, SapurV1A.0632s0080, SapurV1A.0635s0170, SapurV1A.0644s0170, SapurV1A.0652s0040, SapurV1A.0655s0030, SapurV1A.0662s0100, SapurV1A.0663s0080, SapurV1A.0668s0050, SapurV1A.0672s0110, SapurV1A.0673s0120, SapurV1A.0684s0140, SapurV1A.0688s0080, SapurV1A.0691s0140, SapurV1A.0699s0270, SapurV1A.0701s0030,
SapurV1A.0701s0060, SapurV1A.0701s0070, SapurV1A.0708s0180, SapurV1A.0709s0040, SapurV1A.0710s0090, SapurV1A.0710s0100, SapurV1A.0710s0200, SapurV1A.0716s0160, SapurV1A.0717s0140, SapurV1A.0723s0020, SapurV1A.0725s0140, SapurV1A.0729s0030, SapurV1A.0729s0060, SapurV1A.0731s0100, SapurV1A.0733s0050, SapurV1A.0749s0110, SapurV1A.0751s0010, SapurV1A.0756s0060, SapurV1A.0766s0060, SapurV1A.0772s0010, SapurV1A.0773s0170, SapurV1A.0777s0010, SapurV1A.0785s0090, SapurV1A.0787s0010, SapurV1A.0787s0140,
SapurV1A.0792s0010, SapurV1A.0794s0090, SapurV1A.0794s0130, SapurV1A.0797s0020, SapurV1A.0798s0150, SapurV1A.0802s0240, SapurV1A.0807s0100, SapurV1A.0812s0030, SapurV1A.0817s0040, SapurV1A.0823s0200, SapurV1A.0824s0110, SapurV1A.0825s0090, SapurV1A.0832s0160, SapurV1A.0842s0120, SapurV1A.0845s0120, SapurV1A.0851s0060, SapurV1A.0851s0090, SapurV1A.0854s0080, SapurV1A.0857s0110, SapurV1A.0857s0190, SapurV1A.0862s0090, SapurV1A.0869s0100, SapurV1A.0869s0200, SapurV1A.0873s0050, SapurV1A.0886s0030,
SapurV1A.0893s0010, SapurV1A.0894s0170, SapurV1A.0899s0150, SapurV1A.0901s0020, SapurV1A.0909s0040, SapurV1A.0915s0110, SapurV1A.0918s0170, SapurV1A.0919s0040, SapurV1A.0927s0050, SapurV1A.0943s0110, SapurV1A.0948s0080, SapurV1A.0994s0020, SapurV1A.0996s0040, SapurV1A.1007s0040, SapurV1A.1011s0050, SapurV1A.1019s0050, SapurV1A.1022s0100, SapurV1A.1036s0050, SapurV1A.1036s0070, SapurV1A.1038s0080, SapurV1A.1041s0060, SapurV1A.1051s0020, SapurV1A.1061s0040, SapurV1A.1069s0050, SapurV1A.1073s0020,
SapurV1A.1076s0040, SapurV1A.1079s0020, SapurV1A.1083s0110, SapurV1A.1083s0120, SapurV1A.1092s0140, SapurV1A.1095s0030, SapurV1A.1095s0100, SapurV1A.1108s0070, SapurV1A.1118s0050, SapurV1A.1118s0060, SapurV1A.1125s0020, SapurV1A.1131s0010, SapurV1A.1135s0070, SapurV1A.1150s0020, SapurV1A.1151s0040, SapurV1A.1155s0050, SapurV1A.1156s0030, SapurV1A.1167s0080, SapurV1A.1200s0130, SapurV1A.1206s0030, SapurV1A.1208s0030, SapurV1A.1208s0080, SapurV1A.1209s0030, SapurV1A.1210s0030, SapurV1A.1210s0040,
SapurV1A.1237s0120, SapurV1A.1240s0090, SapurV1A.1244s0040, SapurV1A.1249s0040, SapurV1A.1251s0040, SapurV1A.1251s0060, SapurV1A.1256s0020, SapurV1A.1258s0050, SapurV1A.1263s0100, SapurV1A.1276s0050, SapurV1A.1280s0020, SapurV1A.1297s0020, SapurV1A.1314s0030, SapurV1A.1335s0020, SapurV1A.1344s0060, SapurV1A.1356s0150, SapurV1A.1357s0030, SapurV1A.1366s0060, SapurV1A.1370s0030, SapurV1A.1377s0080, SapurV1A.1377s0090, SapurV1A.1377s0100, SapurV1A.1400s0030, SapurV1A.1409s0090, SapurV1A.1409s0120,
SapurV1A.1409s0130, SapurV1A.1418s0020, SapurV1A.1422s0040, SapurV1A.1423s0020, SapurV1A.1428s0010, SapurV1A.1428s0030, SapurV1A.1438s0070, SapurV1A.1438s0110, SapurV1A.1445s0060, SapurV1A.1456s0030, SapurV1A.1479s0050, SapurV1A.1481s0020, SapurV1A.1490s0020, SapurV1A.1496s0110, SapurV1A.1504s0020, SapurV1A.1509s0050, SapurV1A.1513s0020, SapurV1A.1523s0040, SapurV1A.1529s0080, SapurV1A.1530s0020, SapurV1A.1540s0020, SapurV1A.1544s0070, SapurV1A.1555s0010, SapurV1A.1562s0020, SapurV1A.1575s0040,
SapurV1A.1613s0010, SapurV1A.1625s0020, SapurV1A.1625s0030, SapurV1A.1650s0010, SapurV1A.1650s0020, SapurV1A.1651s0070, SapurV1A.1663s0010, SapurV1A.1680s0040, SapurV1A.1680s0050, SapurV1A.1686s0010, SapurV1A.1705s0010, SapurV1A.1747s0020, SapurV1A.1773s0030, SapurV1A.1773s0040, SapurV1A.1788s0010, SapurV1A.1798s0030, SapurV1A.1815s0010, SapurV1A.1820s0050, SapurV1A.1833s0010, SapurV1A.1847s0020, SapurV1A.1854s0010, SapurV1A.1923s0040, SapurV1A.1924s0020, SapurV1A.1944s0010, SapurV1A.1944s0060,
SapurV1A.1964s0030, SapurV1A.2081s0010, SapurV1A.2182s0010, SapurV1A.2215s0030, SapurV1A.2217s0030, SapurV1A.2224s0020, SapurV1A.2287s0030, SapurV1A.2296s0020, SapurV1A.2301s0010, SapurV1A.2319s0010, SapurV1A.2349s0030, SapurV1A.2359s0030, SapurV1A.2368s0020, SapurV1A.2371s0030, SapurV1A.2394s0020, SapurV1A.2448s0030, SapurV1A.2520s0010, SapurV1A.2548s0030, SapurV1A.2563s0010, SapurV1A.2573s0010, SapurV1A.2605s0020, SapurV1A.2640s0020, SapurV1A.2760s0010, SapurV1A.2798s0010, SapurV1A.2868s0030,
SapurV1A.2929s0020, SapurV1A.2929s0030, SapurV1A.2939s0010, SapurV1A.2960s0010, SapurV1A.2986s0010, SapurV1A.2986s0020, SapurV1A.3029s0020, SapurV1A.3078s0020, SapurV1A.3315s0020, SapurV1A.3393s0010, SapurV1A.3422s0020, SapurV1A.3474s0010, SapurV1A.3524s0010, SapurV1A.3635s0020, SapurV1A.3641s0030, SapurV1A.3749s0020, SapurV1A.4078s0010, SapurV1A.4081s0020, SapurV1A.4158s0020, SapurV1A.4225s0010, SapurV1A.4471s0010, SapurV1A.4701s0020, SapurV1A.4752s0020, SapurV1A.4952s0010, SapurV1A.4959s0010,
SapurV1A.5088s0010, SapurV1A.5204s0010, SapurV1A.5351s0010, SapurV1A.5529s0010, SapurV1A.5639s0010, SapurV1A.5660s0010, SapurV1A.5669s0020, SapurV1A.5859s0010, SapurV1A.5859s0020, SapurV1A.6190s0010, SapurV1A.6276s0030, SapurV1A.6280s0010, SapurV1A.6289s0010, SapurV1A.6323s0010, SapurV1A.6544s0010, SapurV1A.7292s0010, SapurV1A.7293s0010
